7,8-dihydroneopterin triphosphate biosynthesis in Nanchangia anserum

Class: Cofactor biosynthesis. Proteins placed by automatic annotation (unreviewed entries).

Sub-pathway: 7,8-dihydroneopterin triphosphate from GTP
Step 1 of 1: GTP cyclohydrolase I (EC 3.5.4.16). Genes: folE (H8R10_04370, A0A8I0KNN3)
  GTP + H2O = 7,8-dihydroneopterin 3'-triphosphate + formate + H(+) [RHEA:17473]
